Pathway: Propanoate metabolism - Chelativorans sp. AA-79
KEGG pathway chea00640
Organism: Chelativorans sp. AA-79 (Prokaryotes > Bacteria > Alphaproteobacteria > Chelativorans)
Derived from the reference map by orthology, which does not show that the pathway is active here.
Class: Metabolism > Carbohydrate metabolism

Propanoyl-CoA metabolism, propanoyl-CoA => succinyl-CoA (module M00741, partly present):
1) Propanoyl-CoA => (S)-Methylmalonyl-CoA. ATP + Propanoyl-CoA + HCO3- <=> ADP + Orthophosphate + (S)-Methylmalonyl-CoA (R01859, EC 6.4.1.3). Catalysed by propionyl-CoA carboxylase beta subunit: PVE73_12965.
2) (S)-Methylmalonyl-CoA <=> (R)-Methylmalonyl-CoA. (R)-Methylmalonyl-CoA <=> (S)-Methylmalonyl-CoA (R02765, EC 5.1.99.1). Catalysed by methylmalonyl-CoA/ethylmalonyl-CoA epimerase: mce (PVE73_15650).
3) (R)-Methylmalonyl-CoA <=> Succinyl-CoA (R00833, EC 5.4.99.2). Catalysed by methylmalonyl-CoA mutase: PVE73_16880, scpA (PVE73_16885).

Further reactions:
* Propenoyl-CoA <=> 3-Hydroxypropionyl-CoA. 3-Hydroxypropionyl-CoA <=> Propenoyl-CoA + H2O (R03045, EC 4.2.1.17). Catalysed by enoyl-CoA hydratase: PVE73_25860; 3-hydroxyacyl-CoA dehydrogenase / enoyl-CoA hydratase / 3-hydroxybutyryl-CoA epimerase: PVE73_10995, PVE73_24100.
* 3-Oxopropanoate => Acetyl-CoA. 3-Oxopropanoate + CoA + NAD+ <=> Acetyl-CoA + CO2 + NADH + H+ (R00705, EC 1.2.1.18, 1.2.1.27). Catalysed by malonate-semialdehyde dehydrogenase (acetylating) / methylmalonate-semialdehyde dehydrogenase: PVE73_01830.
* 3-Oxopropanoate => Acetyl-CoA. 3-Oxopropanoate + CoA + NADP+ <=> Acetyl-CoA + CO2 + NADPH + H+ (R00706, EC 1.2.1.18). Catalysed by malonate-semialdehyde dehydrogenase (acetylating) / methylmalonate-semialdehyde dehydrogenase: PVE73_01830.
* (2S,3R)-3-Hydroxybutane-1,2,3-tricarboxylate <=> Succinate. (2S,3R)-3-Hydroxybutane-1,2,3-tricarboxylate <=> Pyruvate + Succinate (R00409, EC 4.1.3.30). Catalysed by methylisocitrate lyase: prpB (PVE73_06810).
* Propanoyl-CoA <=> Propionyladenylate. Propionyladenylate + CoA <=> AMP + Propanoyl-CoA (R00926, EC 6.2.1.1, 6.2.1.17). Catalysed by acetyl-CoA synthetase: acs (PVE73_02400); propionyl-CoA synthetase: PVE73_01980.
* Propionyladenylate <=> Propanoate. ATP + Propanoate <=> Diphosphate + Propionyladenylate (R01354, EC 6.2.1.1, 6.2.1.17). Catalysed by acetyl-CoA synthetase: acs; propionyl-CoA synthetase: PVE73_01980.
* Thiamin diphosphate + 2-Oxobutanoate => 2-(alpha-Hydroxypropyl)thiamine diphosphate. 2-Oxobutanoate + Thiamin diphosphate <=> 2-(alpha-Hydroxypropyl)thiamine diphosphate + CO2 (R10996, EC 1.2.4.4). Catalysed by 2-oxoisovalerate dehydrogenase E1 component: PVE73_21595.
* 2-(alpha-Hydroxypropyl)thiamine diphosphate + Enzyme N6-(lipoyl)lysine <=> Enzyme N6-(S-propyldihydrolipoyl)lysine + Thiamin diphosphate (R10997, EC 1.2.4.4). Catalysed by 2-oxoisovalerate dehydrogenase E1 component: PVE73_21595.
* Enzyme N6-(dihydrolipoyl)lysine => Enzyme N6-(lipoyl)lysine. Enzyme N6-(dihydrolipoyl)lysine + NAD+ <=> Enzyme N6-(lipoyl)lysine + NADH + H+ (R07618, EC 1.8.1.4). Catalysed by dihydrolipoyl dehydrogenase: lpdA (PVE73_02735), lpdA (PVE73_13530).
* Propanoate <=> Propanoyl phosphate. ATP + Propanoate <=> ADP + Propanoyl phosphate (R01353, EC 2.7.2.1). Catalysed by acetate kinase: PVE73_07830.
* Propenoyl-CoA => Propanoyl-CoA. Propanoyl-CoA + NADP+ <=> Propenoyl-CoA + NADPH + H+ (R00919, EC 1.3.1.-). Catalysed by acrylyl-CoA reductase (NADPH): PVE73_09555, PVE73_00810.
* 3-Oxopropanoate <=> beta-Alanine. L-Alanine + 3-Oxopropanoate <=> Pyruvate + beta-Alanine (R00907, EC 2.6.1.18). Catalysed by beta-alanine--pyruvate transaminase: PVE73_10445.
* Acetyl-CoA => Malonyl-CoA. ATP + Acetyl-CoA + HCO3- <=> ADP + Orthophosphate + Malonyl-CoA (R00742, EC 6.4.1.2). Catalysed by acetyl-CoA carboxylase, biotin carboxylase subunit: accC (PVE73_13075), PVE73_13835; acetyl-CoA carboxylase carboxyl transferase subunit alpha: PVE73_03710; acetyl-CoA carboxylase carboxyl transferase subunit beta: accD (PVE73_19025); acetyl-CoA carboxylase biotin carboxyl carrier protein: accB (PVE73_13080), PVE73_13840.
* Malonyl-CoA => Acetyl-CoA. Malonyl-CoA <=> Acetyl-CoA + CO2 (R00233, EC 4.1.1.9). Catalysed by malonyl-CoA decarboxylase: PVE73_09655.
* (S)-Methylmalonate semialdehyde => Propanoyl-CoA. (S)-Methylmalonate semialdehyde + CoA + NAD+ <=> Propanoyl-CoA + CO2 + NADH + H+ (R00935, EC 1.2.1.27). Catalysed by malonate-semialdehyde dehydrogenase (acetylating) / methylmalonate-semialdehyde dehydrogenase: PVE73_01830.
* Succinate <=> Succinyl-CoA. ATP + Succinate + CoA <=> ADP + Orthophosphate + Succinyl-CoA (R00405, EC 6.2.1.5). Catalysed by succinyl-CoA synthetase alpha subunit: sucD (PVE73_02720); succinyl-CoA synthetase beta subunit: sucC (PVE73_02710).
* Glycerone phosphate => Methylglyoxal. Glycerone phosphate <=> Methylglyoxal + Orthophosphate (R01016, EC 4.2.3.3). Catalysed by methylglyoxal synthase: PVE73_00555.
